AGORA2 Lachnospiraceae nov ERR1022274: Glyoxylate and dicarboxylate metabolism
Organism: Lachnospiraceae nov ERR1022274
5 reactions and 8 genes.
Reactions are grouped by the subsystem they have in other AGORA2 strains.

reaction | equation | compartment | EC | gene rule | PMID
Formate Dehydrogenase | Formate + NAD+ → CO2 + NADH | cytoplasm | 1.2.1.2 | ERR1022274.contigs.RAST.CDS.1004 | -
Glyoxylate Oxidase | glyoxylate + H2O + NAD+ → 2 H+ + NADH + oxalate(2-) | cytoplasm | - | ERR1022274.contigs.RAST.CDS.2412 | -
lacaldehyde reductase (S-propane-1,2-diol forming) | H+ + (S)-lactaldehyde + NADH ⇌ (S)-propane-1,2-diol + NAD+ | cytoplasm | 1.1.1.77 | ERR1022274.contigs.RAST.CDS.2474 | -
Phosphoglycolate Phosphatase | 2-phosphonatoglycolate(3-) + H2O → glycolate + phosphate | cytoplasm | 3.1.3.18 | ERR1022274.contigs.RAST.CDS.1637 or ERR1022274.contigs.RAST.CDS.1708 or ERR1022274.contigs.RAST.CDS.2275 | -
L(+)-tartrate dehydratase | L-tartrate → H2O + Oxaloacetate | cytoplasm | 4.2.1.32 | ERR1022274.contigs.RAST.CDS.1234 or ERR1022274.contigs.RAST.CDS.1235 | -

Genes: ERR1022274.contigs.RAST.CDS.1004, ERR1022274.contigs.RAST.CDS.2412, ERR1022274.contigs.RAST.CDS.2474, ERR1022274.contigs.RAST.CDS.1637, ERR1022274.contigs.RAST.CDS.1708, ERR1022274.contigs.RAST.CDS.2275, ERR1022274.contigs.RAST.CDS.1234, ERR1022274.contigs.RAST.CDS.1235